Protoheme biosynthesis in Robertkochia marina

Class: Porphyrin-containing compound metabolism. Proteins placed by automatic annotation (unreviewed entries).

Sub-pathway: protoheme from protoporphyrin-IX
Step 1 of 1: protoporphyrin ferrochelatase (EC 4.98.1.1); coproporphyrin ferrochelatase (EC 4.99.1.9). Genes: hemH (E7Z59_03595, A0A4S3M2Y6)
  heme b + 2 H(+) = protoporphyrin IX + Fe(2+) [RHEA:22584]
  Fe-coproporphyrin III + 2 H(+) = coproporphyrin III + Fe(2+) [RHEA:49572]
